Cell cycle organisation > DNA replication > telomere replication > telomerase ribonucleoprotein complex > associated TERT:POT-interacting component ARM
Dioscorea dumetorum, MapMan bin assignment (PLAZA 5.0)

Identifier: 13.2.5.1.3
Parent bin: Cell cycle organisation > DNA replication > telomere replication > telomerase ribonucleoprotein complex

Genes assigned to this bin (1):
- DDU440G0074
